# RNA biosynthesis > RNA polymerase II-dependent transcription > transcription initiation > TFIIf basal transcription factor heterodimer > subunit alpha

Organism: Physcomitrium patens
Source: MapMan bin assignment (PLAZA 5.0)

Genes assigned to this bin (1):
- LOC112279985 (transcription initiation factor IIF subunit alpha)

Identifier: 15.3.3.4.1
Parent bin: RNA biosynthesis > RNA polymerase II-dependent transcription > transcription initiation > TFIIf basal transcription factor heterodimer
